Organism: Cellulomonas soli. Proteins placed by automatic annotation (unreviewed entries).

Member: phosphoenolpyruvate carboxykinase (GTP) (EC 4.1.1.32). Genes: pckG (CSO01_14940, A0A512PC42)
  oxaloacetate + GTP = phosphoenolpyruvate + GDP + CO2 [RHEA:10388]
Member: glucose-6-phosphate isomerase (EC 5.3.1.9). Genes: pgi (CSO01_10680, A0A512PAW8)
  alpha-D-glucose 6-phosphate = beta-D-fructose 6-phosphate [RHEA:11816]
Member: triose-phosphate isomerase (EC 5.3.1.1). Genes: tpiA (CSO01_09520, A0A512PAK2)
  D-glyceraldehyde 3-phosphate = dihydroxyacetone phosphate [RHEA:18585]

Pathway: gluconeogenesis (carbohydrate biosynthesis) in Cellulomonas soli.
